Glycine biosynthesis in Thermosediminibacter litoriperuensis

Class: Amino-acid biosynthesis. Proteins placed by automatic annotation (unreviewed entries).

Sub-pathway: glycine from L-serine
Step 1 of 1: glycine hydroxymethyltransferase (EC 2.1.2.1). Genes: glyA (LZ11_00217, A0A5S5AYQ0)
  (6R)-5,10-methylene-5,6,7,8-tetrahydrofolate + glycine + H2O = (6S)-5,6,7,8-tetrahydrofolate + L-serine [RHEA:15481]
